Organism: Citrus clementina
Source: MapMan bin assignment (PLAZA 5.0)

Regulatory protein (3):
- LOC18031771 (protein DYAD)
- LOC18032001 (protein DYAD)
- LOC18036161 (protein DYAD)

Transcription factor (2):
- LOC18032047 (PHD finger protein MALE MEIOCYTE DEATH 1)
- LOC18052095 (PHD finger protein At2g01810)

Homolog pairing factor (1):
LOC18043593

Chromosome axis protein (2):
Ciclev10023478m.g, LOC18047006

Chromosome axis protein (1):
LOC18053518

MapMan bin: Cell cycle organisation > mitosis and meiosis > meiotic recombination > meiotic initiation
Identifier: 13.3.5.1
Parent bin: Cell cycle organisation > mitosis and meiosis > meiotic recombination
Child terms with annotated genes: Cell cycle organisation > mitosis and meiosis > meiotic recombination > meiotic initiation > regulatory protein (DYAD/SWI1) (3); Cell cycle organisation > mitosis and meiosis > meiotic recombination > meiotic initiation > transcription factor (MMD1/DUET) (2); Cell cycle organisation > mitosis and meiosis > meiotic recombination > meiotic initiation > homolog pairing factor (ASY1) (1); Cell cycle organisation > mitosis and meiosis > meiotic recombination > meiotic initiation > chromosome axis protein (ASY3) (2); Cell cycle organisation > mitosis and meiosis > meiotic recombination > meiotic initiation > chromosome axis protein (ASY4) (1)
